Lipid metabolism > glycerolipid biosynthesis > phosphatidylethanolamine > extramitochondrial phosphatidylserine decarboxylation pathway
Utricularia gibba, MapMan bin assignment (PLAZA 5.0)

Identifier: 5.2.4.2
Parent bin: Lipid metabolism > glycerolipid biosynthesis > phosphatidylethanolamine
Child terms with annotated genes: Lipid metabolism > glycerolipid biosynthesis > phosphatidylethanolamine > extramitochondrial phosphatidylserine decarboxylation pathway > phosphatidylserine decarboxylase (1)

Lipid metabolism > glycerolipid biosynthesis > phosphatidylethanolamine > extramitochondrial phosphatidylserine decarboxylation pathway > phosphatidylserine decarboxylase (1):
- unitig_21.g20917
